Phosphatidylcholine biosynthesis in Eumeta japonica

Class: Phospholipid metabolism. Proteins placed by automatic annotation (unreviewed entries).

Other members. Genes: Pcyt1b (EVAR_79255_1, A0A4C1THK2)
